RNA biosynthesis > RNA polymerase II-dependent transcription > transcription termination > R-loop removal > type-1A topoisomerase (TOP3b)
Miscanthus sinensis, MapMan bin assignment (PLAZA 5.0)

Identifier: 15.3.6.2.3
Parent bin: RNA biosynthesis > RNA polymerase II-dependent transcription > transcription termination > R-loop removal

Genes assigned to this bin (2):
- Misin04G236400
- Misin03G216000
